AGORA2 Noviherbaspirillum massiliense JC206: Fatty acid synthesis (part 2 of 2)
Organism: Noviherbaspirillum massiliense JC206
119 reactions and 36 genes.
Reactions are grouped by the subsystem they have in other AGORA2 strains.

73. 3-oxoacyl-[acyl-carrier-protein] synthase (n-C6:0) (3OAS60), EC 2.3.1.41
   Butyryl-ACP (n-C4:0ACP) + H+ + Malonyl-[acyl-carrier protein] -> 3-Oxohexanoyl-[acyl-carrier protein] + acyl carrier protein + CO2  (cytoplasm)
   Genes: Noviherbaspirillum_massiliense_JC206.RAST.CDS.1509 and (Noviherbaspirillum_massiliense_JC206.RAST.CDS.806 or Noviherbaspirillum_massiliense_JC206.RAST.CDS.1505)

74. 3-oxoacyl-[acyl-carrier-protein] reductase (n-C6:0) (3OAR60), EC 1.1.1.100
   3-Oxohexanoyl-[acyl-carrier protein] + H+ + NADPH <-> (R)-3-Hydroxyhexanoyl-[acyl-carrier protein] + NADP+  (cytoplasm)
   Genes: Noviherbaspirillum_massiliense_JC206.RAST.CDS.1507 or Noviherbaspirillum_massiliense_JC206.RAST.CDS.3531 or Noviherbaspirillum_massiliense_JC206.RAST.CDS.1138 or Noviherbaspirillum_massiliense_JC206.RAST.CDS.3527 or Noviherbaspirillum_massiliense_JC206.RAST.CDS.4091 or Noviherbaspirillum_massiliense_JC206.RAST.CDS.370 or Noviherbaspirillum_massiliense_JC206.RAST.CDS.1676 or Noviherbaspirillum_massiliense_JC206.RAST.CDS.3940

75. 4-methyl-trans-pent-2-enoyl-ACPNAD+ oxidoreductase (A-specific) (EAR4M5x), EC 1.3.1.9
   4-methyl-trans-pent-2-enoyl-ACP + H+ + NADH -> 4-methyl-pentanoyl-ACP + NAD+  (cytoplasm)
   Genes: Noviherbaspirillum_massiliense_JC206.RAST.CDS.1213

76. 4-methyl-pentanoyl-ACPmalonyl-[acyl-carrier-protein] C-acyltransferase (decarboxylating) (3OAS4M5), EC 2.3.1.41
   4-methyl-pentanoyl-ACP + H+ + Malonyl-[acyl-carrier protein] -> 6-methyl-3-oxo-heptanoyl-ACP + acyl carrier protein + CO2  (cytoplasm)
   Genes: Noviherbaspirillum_massiliense_JC206.RAST.CDS.1509 and (Noviherbaspirillum_massiliense_JC206.RAST.CDS.806 or Noviherbaspirillum_massiliense_JC206.RAST.CDS.1505)

77. 6-methyl-3-oxo-heptanoyl-ACPNADP+ oxidoreductase (3OAR6M7), EC 1.1.1.100
   6-methyl-3-oxo-heptanoyl-ACP + H+ + NADPH <-> 6-methyl-3-hydroxy-heptanoyl-ACP + NADP+  (cytoplasm)
   Genes: Noviherbaspirillum_massiliense_JC206.RAST.CDS.4091 or Noviherbaspirillum_massiliense_JC206.RAST.CDS.1676 or Noviherbaspirillum_massiliense_JC206.RAST.CDS.370 or Noviherbaspirillum_massiliense_JC206.RAST.CDS.3940 or Noviherbaspirillum_massiliense_JC206.RAST.CDS.1507 or Noviherbaspirillum_massiliense_JC206.RAST.CDS.1138 or Noviherbaspirillum_massiliense_JC206.RAST.CDS.3531 or Noviherbaspirillum_massiliense_JC206.RAST.CDS.3527

78. enoyl-[acyl-carrier-protein] reductase (NADH) (n-C6:0) (EAR60x), EC 1.3.1.9
   H+ + NADH + trans-Hex-2-enoyl-[acyl-carrier protein] -> Hexanoyl-ACP (n-C6:0ACP) + NAD+  (cytoplasm)
   Genes: Noviherbaspirillum_massiliense_JC206.RAST.CDS.1213

79. 3-oxoacyl-[acyl-carrier-protein] synthase (n-C8:0) (3OAS80), EC 2.3.1.41
   H+ + Hexanoyl-ACP (n-C6:0ACP) + Malonyl-[acyl-carrier protein] -> 3-Oxooctanoyl-[acyl-carrier protein] + acyl carrier protein + CO2  (cytoplasm)
   Genes: (Noviherbaspirillum_massiliense_JC206.RAST.CDS.806 or Noviherbaspirillum_massiliense_JC206.RAST.CDS.1505) and Noviherbaspirillum_massiliense_JC206.RAST.CDS.1509

80. 3-oxoacyl-[acyl-carrier-protein] reductase (n-C8:0) (3OAR80), EC 1.1.1.100
   3-Oxooctanoyl-[acyl-carrier protein] + H+ + NADPH <-> (R)-3-Hydroxyoctanoyl-[acyl-carrier protein] + NADP+  (cytoplasm)
   Genes: Noviherbaspirillum_massiliense_JC206.RAST.CDS.1676 or Noviherbaspirillum_massiliense_JC206.RAST.CDS.370 or Noviherbaspirillum_massiliense_JC206.RAST.CDS.4091 or Noviherbaspirillum_massiliense_JC206.RAST.CDS.3940 or Noviherbaspirillum_massiliense_JC206.RAST.CDS.3527 or Noviherbaspirillum_massiliense_JC206.RAST.CDS.1138 or Noviherbaspirillum_massiliense_JC206.RAST.CDS.3531 or Noviherbaspirillum_massiliense_JC206.RAST.CDS.1507

81. 6-methyl-trans-hept-2-enoyl-ACPNAD+ oxidoreductase (A-specific) (EAR6M7x), EC 1.3.1.9
   6-methyl-trans-hept-2-enoyl-ACP + H+ + NADH -> 6-methyl-heptanoyl-ACP + NAD+  (cytoplasm)
   Genes: Noviherbaspirillum_massiliense_JC206.RAST.CDS.1213

82. 6-methyl-heptanoyl-ACPmalonyl-[acyl-carrier-protein] C-acyltransferase (decarboxylating) (3OAS6M7), EC 2.3.1.41
   6-methyl-heptanoyl-ACP + H+ + Malonyl-[acyl-carrier protein] -> 8-methyl-3-oxo-nonanoyl-ACP + acyl carrier protein + CO2  (cytoplasm)
   Genes: (Noviherbaspirillum_massiliense_JC206.RAST.CDS.806 or Noviherbaspirillum_massiliense_JC206.RAST.CDS.1505) and Noviherbaspirillum_massiliense_JC206.RAST.CDS.1509

83. 8-methyl-3-oxo-nonanoyl-ACPNADP+ oxidoreductase (3OAR8M9), EC 1.1.1.100
   8-methyl-3-oxo-nonanoyl-ACP + H+ + NADPH <-> 8-methyl-3-hydroxy-nonanoyl-ACP + NADP+  (cytoplasm)
   Genes: Noviherbaspirillum_massiliense_JC206.RAST.CDS.1138 or Noviherbaspirillum_massiliense_JC206.RAST.CDS.3531 or Noviherbaspirillum_massiliense_JC206.RAST.CDS.1507 or Noviherbaspirillum_massiliense_JC206.RAST.CDS.3527 or Noviherbaspirillum_massiliense_JC206.RAST.CDS.3940 or Noviherbaspirillum_massiliense_JC206.RAST.CDS.4091 or Noviherbaspirillum_massiliense_JC206.RAST.CDS.370 or Noviherbaspirillum_massiliense_JC206.RAST.CDS.1676

84. enoyl-[acyl-carrier-protein] reductase (NADH) (n-C8:0) (EAR80x), EC 1.3.1.9
   H+ + NADH + trans-Oct-2-enoyl-[acyl-carrier protein] -> NAD+ + Octanoyl-ACP (n-C8:0ACP)  (cytoplasm)
   Genes: Noviherbaspirillum_massiliense_JC206.RAST.CDS.1213

85. 3-oxoacyl-[acyl-carrier-protein] synthase (n-C10:0) (3OAS100), EC 2.3.1.41
   H+ + Malonyl-[acyl-carrier protein] + Octanoyl-ACP (n-C8:0ACP) -> 3-Oxodecanoyl-[acyl-carrier protein] + acyl carrier protein + CO2  (cytoplasm)
   Genes: (Noviherbaspirillum_massiliense_JC206.RAST.CDS.1505 or Noviherbaspirillum_massiliense_JC206.RAST.CDS.806) and Noviherbaspirillum_massiliense_JC206.RAST.CDS.1509

86. 3-oxoacyl-[acyl-carrier-protein] reductase (n-C10:0) (3OAR100), EC 1.1.1.100
   3-Oxodecanoyl-[acyl-carrier protein] + H+ + NADPH <-> (R)-3-Hydroxydecanoyl-[acyl-carrier protein] + NADP+  (cytoplasm)
   Genes: Noviherbaspirillum_massiliense_JC206.RAST.CDS.3940 or Noviherbaspirillum_massiliense_JC206.RAST.CDS.1676 or Noviherbaspirillum_massiliense_JC206.RAST.CDS.370 or Noviherbaspirillum_massiliense_JC206.RAST.CDS.4091 or Noviherbaspirillum_massiliense_JC206.RAST.CDS.3527 or Noviherbaspirillum_massiliense_JC206.RAST.CDS.1138 or Noviherbaspirillum_massiliense_JC206.RAST.CDS.3531 or Noviherbaspirillum_massiliense_JC206.RAST.CDS.1507

87. 8-methyl-trans-non-2-enoyl-ACPNAD+ oxidoreductase (A-specific) (EAR8M9x), EC 1.3.1.9
   8-methyl-trans-non-2-enoyl-ACP + H+ + NADH -> 8-methyl-nonanoyl-ACP + NAD+  (cytoplasm)
   Genes: Noviherbaspirillum_massiliense_JC206.RAST.CDS.1213

88. 8-methyl-nonanoyl-ACPmalonyl-[acyl-carrier-protein] C-acyltransferase (decarboxylating) (3OAS8M9), EC 2.3.1.41
   8-methyl-nonanoyl-ACP + H+ + Malonyl-[acyl-carrier protein] -> 10-methyl-3-oxo-undecanoyl-ACP + acyl carrier protein + CO2  (cytoplasm)
   Genes: Noviherbaspirillum_massiliense_JC206.RAST.CDS.1509 and (Noviherbaspirillum_massiliense_JC206.RAST.CDS.1505 or Noviherbaspirillum_massiliense_JC206.RAST.CDS.806)

89. 10-methyl-3-oxo-undecanoyl-ACPNADP+ oxidoreductase (3OAR10M11), EC 1.1.1.100
   10-methyl-3-oxo-undecanoyl-ACP + H+ + NADPH <-> 10-methyl-3-hydroxy-undecanoyl-ACP + NADP+  (cytoplasm)
   Genes: Noviherbaspirillum_massiliense_JC206.RAST.CDS.3527 or Noviherbaspirillum_massiliense_JC206.RAST.CDS.1138 or Noviherbaspirillum_massiliense_JC206.RAST.CDS.3531 or Noviherbaspirillum_massiliense_JC206.RAST.CDS.1507 or Noviherbaspirillum_massiliense_JC206.RAST.CDS.3940 or Noviherbaspirillum_massiliense_JC206.RAST.CDS.370 or Noviherbaspirillum_massiliense_JC206.RAST.CDS.1676 or Noviherbaspirillum_massiliense_JC206.RAST.CDS.4091

90. 3-hydroxyacyl-CoA dehydratase (3-hydroxyisobutyryl-CoA) (ECOAH12), EC 4.2.1.17
   2-Methylprop-2-enoyl-CoA + H2O -> (S)-3-Hydroxyisobutyryl-CoA  (cytoplasm)
   Genes: Noviherbaspirillum_massiliense_JC206.RAST.CDS.2683 or Noviherbaspirillum_massiliense_JC206.RAST.CDS.3765 or Noviherbaspirillum_massiliense_JC206.RAST.CDS.1575 or Noviherbaspirillum_massiliense_JC206.RAST.CDS.369 or Noviherbaspirillum_massiliense_JC206.RAST.CDS.154 or Noviherbaspirillum_massiliense_JC206.RAST.CDS.3932 or Noviherbaspirillum_massiliense_JC206.RAST.CDS.2685 or Noviherbaspirillum_massiliense_JC206.RAST.CDS.1770 or Noviherbaspirillum_massiliense_JC206.RAST.CDS.3532 or Noviherbaspirillum_massiliense_JC206.RAST.CDS.3284

91. 2-Methylprop-2-enoyl-CoA (2-Methylbut-2-enoyl-CoA) (ECOAH9), EC 4.2.1.17
   2-methylcrotonoyl-CoA(4-) + H2O <-> (2S,3S)-3-hydroxy-2-methylbutanoyl-CoA(4-)  (cytoplasm)
   Genes: Noviherbaspirillum_massiliense_JC206.RAST.CDS.3765 or Noviherbaspirillum_massiliense_JC206.RAST.CDS.369 or Noviherbaspirillum_massiliense_JC206.RAST.CDS.154 or Noviherbaspirillum_massiliense_JC206.RAST.CDS.1575 or Noviherbaspirillum_massiliense_JC206.RAST.CDS.2683 or Noviherbaspirillum_massiliense_JC206.RAST.CDS.3532 or Noviherbaspirillum_massiliense_JC206.RAST.CDS.3284 or Noviherbaspirillum_massiliense_JC206.RAST.CDS.2685 or Noviherbaspirillum_massiliense_JC206.RAST.CDS.3932 or Noviherbaspirillum_massiliense_JC206.RAST.CDS.1770 or Noviherbaspirillum_massiliense_JC206.RAST.CDS.1602

92. 3-hydroxyacyl-CoA dehydrogenase (2-Methylacetoacetyl-CoA) (HACD9), EC 1.1.1.35
   (2S,3S)-3-hydroxy-2-methylbutanoyl-CoA(4-) + NAD+ <-> 2-methylacetoacetyl-CoA(4-) + H+ + NADH  (cytoplasm)
   Genes: Noviherbaspirillum_massiliense_JC206.RAST.CDS.1602 and (Noviherbaspirillum_massiliense_JC206.RAST.CDS.3805 or Noviherbaspirillum_massiliense_JC206.RAST.CDS.2685 or Noviherbaspirillum_massiliense_JC206.RAST.CDS.3532 or Noviherbaspirillum_massiliense_JC206.RAST.CDS.948 or Noviherbaspirillum_massiliense_JC206.RAST.CDS.1602 or Noviherbaspirillum_massiliense_JC206.RAST.CDS.659 or Noviherbaspirillum_massiliense_JC206.RAST.CDS.1575)

93. Fatty-Acid- Coenzyme A Ligase (Tetradecanoate) (FACOAL140i), EC 6.2.1.3
   ATP + CoA + tetradecanoate (n-C14:0) -> AMP + Diphosphate + Tetradecanoyl-CoA (n-C14:0CoA)  (cytoplasm)
   Genes: Noviherbaspirillum_massiliense_JC206.RAST.CDS.3141 or Noviherbaspirillum_massiliense_JC206.RAST.CDS.3965 or Noviherbaspirillum_massiliense_JC206.RAST.CDS.2930 or Noviherbaspirillum_massiliense_JC206.RAST.CDS.2341 or Noviherbaspirillum_massiliense_JC206.RAST.CDS.141 or Noviherbaspirillum_massiliense_JC206.RAST.CDS.1430 or Noviherbaspirillum_massiliense_JC206.RAST.CDS.3659 or Noviherbaspirillum_massiliense_JC206.RAST.CDS.3528 or Noviherbaspirillum_massiliense_JC206.RAST.CDS.660 or Noviherbaspirillum_massiliense_JC206.RAST.CDS.3772

94. C160 Fatty Acid Activation (FACOAL160i), EC 6.2.1.3
   ATP + CoA + Hexadecanoate (n-C16:0) -> AMP + Palmitoyl-CoA (n-C16:0CoA) + Diphosphate  (cytoplasm)
   Genes: Noviherbaspirillum_massiliense_JC206.RAST.CDS.1430 or Noviherbaspirillum_massiliense_JC206.RAST.CDS.660 or Noviherbaspirillum_massiliense_JC206.RAST.CDS.3772 or Noviherbaspirillum_massiliense_JC206.RAST.CDS.3659 or Noviherbaspirillum_massiliense_JC206.RAST.CDS.3528 or Noviherbaspirillum_massiliense_JC206.RAST.CDS.3965 or Noviherbaspirillum_massiliense_JC206.RAST.CDS.3141 or Noviherbaspirillum_massiliense_JC206.RAST.CDS.141 or Noviherbaspirillum_massiliense_JC206.RAST.CDS.2341 or Noviherbaspirillum_massiliense_JC206.RAST.CDS.2930

95. Fatty-Acid- Coenzyme A Ligase (Hexadecenoate) (FACOAL161)
   ATP + CoA + Hexadecenoate (n-C16:1) <-> AMP + Hexadecenoyl-CoA (n-C16:1CoA) + Diphosphate  (cytoplasm)
   Genes: Noviherbaspirillum_massiliense_JC206.RAST.CDS.3772 or Noviherbaspirillum_massiliense_JC206.RAST.CDS.660 or Noviherbaspirillum_massiliense_JC206.RAST.CDS.3528 or Noviherbaspirillum_massiliense_JC206.RAST.CDS.3659 or Noviherbaspirillum_massiliense_JC206.RAST.CDS.1430 or Noviherbaspirillum_massiliense_JC206.RAST.CDS.141 or Noviherbaspirillum_massiliense_JC206.RAST.CDS.2930 or Noviherbaspirillum_massiliense_JC206.RAST.CDS.2341 or Noviherbaspirillum_massiliense_JC206.RAST.CDS.3965 or Noviherbaspirillum_massiliense_JC206.RAST.CDS.3141

96. C180 Fatty Acid Activation (FACOAL180i), EC 6.2.1.3
   ATP + CoA + octadecanoate (n-C18:0) -> AMP + Diphosphate + Stearoyl-CoA (n-C18:0CoA)  (cytoplasm)
   Genes: Noviherbaspirillum_massiliense_JC206.RAST.CDS.3965 or Noviherbaspirillum_massiliense_JC206.RAST.CDS.3141 or Noviherbaspirillum_massiliense_JC206.RAST.CDS.141 or Noviherbaspirillum_massiliense_JC206.RAST.CDS.2341 or Noviherbaspirillum_massiliense_JC206.RAST.CDS.2930 or Noviherbaspirillum_massiliense_JC206.RAST.CDS.1430 or Noviherbaspirillum_massiliense_JC206.RAST.CDS.3772 or Noviherbaspirillum_massiliense_JC206.RAST.CDS.660 or Noviherbaspirillum_massiliense_JC206.RAST.CDS.3659 or Noviherbaspirillum_massiliense_JC206.RAST.CDS.3528

97. C181 Fatty Acid Activation (FACOAL181i), EC 6.2.1.3
   ATP + CoA + octadecenoate (n-C18:1) -> AMP + Octadecenoyl-CoA (n-C18:1CoA) + Diphosphate  (cytoplasm)
   Genes: Noviherbaspirillum_massiliense_JC206.RAST.CDS.1430 or Noviherbaspirillum_massiliense_JC206.RAST.CDS.3772 or Noviherbaspirillum_massiliense_JC206.RAST.CDS.660 or Noviherbaspirillum_massiliense_JC206.RAST.CDS.3528 or Noviherbaspirillum_massiliense_JC206.RAST.CDS.3659 or Noviherbaspirillum_massiliense_JC206.RAST.CDS.3965 or Noviherbaspirillum_massiliense_JC206.RAST.CDS.3141 or Noviherbaspirillum_massiliense_JC206.RAST.CDS.141 or Noviherbaspirillum_massiliense_JC206.RAST.CDS.2341 or Noviherbaspirillum_massiliense_JC206.RAST.CDS.2930

98. fatty-acid--CoA ligase (ANTEISO15) (FACOALAI15), EC 6.2.1.3
   ATP + CoA + Fatty acid (Anteiso-C15:0) <-> fa4coa,Anteiso-C15:0 CoA Anteisopentadecanoyl-CoA + AMP + Diphosphate  (cytoplasm)
   Genes: Noviherbaspirillum_massiliense_JC206.RAST.CDS.3965 or Noviherbaspirillum_massiliense_JC206.RAST.CDS.3141 or Noviherbaspirillum_massiliense_JC206.RAST.CDS.141 or Noviherbaspirillum_massiliense_JC206.RAST.CDS.2341 or Noviherbaspirillum_massiliense_JC206.RAST.CDS.2930 or Noviherbaspirillum_massiliense_JC206.RAST.CDS.1430 or Noviherbaspirillum_massiliense_JC206.RAST.CDS.3772 or Noviherbaspirillum_massiliense_JC206.RAST.CDS.660 or Noviherbaspirillum_massiliense_JC206.RAST.CDS.3659 or Noviherbaspirillum_massiliense_JC206.RAST.CDS.3528

99. fatty-acid--CoA ligase (ANTEISO17) (FACOALAI17), EC 6.2.1.3
   ATP + CoA + Fatty acid (Anteiso-C17:0) <-> fa12coa,Anteiso-C17:0 CoA Anteisoheptadecanoyl-CoA + AMP + Diphosphate  (cytoplasm)
   Genes: Noviherbaspirillum_massiliense_JC206.RAST.CDS.3965 or Noviherbaspirillum_massiliense_JC206.RAST.CDS.3141 or Noviherbaspirillum_massiliense_JC206.RAST.CDS.141 or Noviherbaspirillum_massiliense_JC206.RAST.CDS.2930 or Noviherbaspirillum_massiliense_JC206.RAST.CDS.2341 or Noviherbaspirillum_massiliense_JC206.RAST.CDS.1430 or Noviherbaspirillum_massiliense_JC206.RAST.CDS.660 or Noviherbaspirillum_massiliense_JC206.RAST.CDS.3772 or Noviherbaspirillum_massiliense_JC206.RAST.CDS.3659 or Noviherbaspirillum_massiliense_JC206.RAST.CDS.3528

100. fatty-acid--CoA ligase (ISO14) (FACOALI14), EC 6.2.1.3
   ATP + CoA + Fatty acid (Iso-C14:0) <-> AMP + fa1coa,Iso-C14:0 CoA Isotetradecanoyl-CoA + Diphosphate  (cytoplasm)
   Genes: Noviherbaspirillum_massiliense_JC206.RAST.CDS.1430 or Noviherbaspirillum_massiliense_JC206.RAST.CDS.3659 or Noviherbaspirillum_massiliense_JC206.RAST.CDS.3528 or Noviherbaspirillum_massiliense_JC206.RAST.CDS.3772 or Noviherbaspirillum_massiliense_JC206.RAST.CDS.660 or Noviherbaspirillum_massiliense_JC206.RAST.CDS.3141 or Noviherbaspirillum_massiliense_JC206.RAST.CDS.3965 or Noviherbaspirillum_massiliense_JC206.RAST.CDS.2930 or Noviherbaspirillum_massiliense_JC206.RAST.CDS.2341 or Noviherbaspirillum_massiliense_JC206.RAST.CDS.141

101. fatty-acid--CoA ligase (ISO15) (FACOALI15), EC 6.2.1.3
   ATP + CoA + Fatty acid (Iso-C15:0) <-> AMP + fa3coa,Iso-C15:0 CoA Isopentadecanoyl-CoA + Diphosphate  (cytoplasm)
   Genes: Noviherbaspirillum_massiliense_JC206.RAST.CDS.1430 or Noviherbaspirillum_massiliense_JC206.RAST.CDS.3528 or Noviherbaspirillum_massiliense_JC206.RAST.CDS.3659 or Noviherbaspirillum_massiliense_JC206.RAST.CDS.3772 or Noviherbaspirillum_massiliense_JC206.RAST.CDS.660 or Noviherbaspirillum_massiliense_JC206.RAST.CDS.3141 or Noviherbaspirillum_massiliense_JC206.RAST.CDS.3965 or Noviherbaspirillum_massiliense_JC206.RAST.CDS.2930 or Noviherbaspirillum_massiliense_JC206.RAST.CDS.2341 or Noviherbaspirillum_massiliense_JC206.RAST.CDS.141

102. fatty-acid--CoA ligase (ISO16) (FACOALI16), EC 6.2.1.3
   ATP + CoA + Fatty acid (iso-C16:0) <-> AMP + fa6coa,Iso-C16:0 CoA Isohexadecanoyl-CoA + Diphosphate  (cytoplasm)
   Genes: Noviherbaspirillum_massiliense_JC206.RAST.CDS.141 or Noviherbaspirillum_massiliense_JC206.RAST.CDS.2341 or Noviherbaspirillum_massiliense_JC206.RAST.CDS.2930 or Noviherbaspirillum_massiliense_JC206.RAST.CDS.3965 or Noviherbaspirillum_massiliense_JC206.RAST.CDS.3141 or Noviherbaspirillum_massiliense_JC206.RAST.CDS.3772 or Noviherbaspirillum_massiliense_JC206.RAST.CDS.660 or Noviherbaspirillum_massiliense_JC206.RAST.CDS.3659 or Noviherbaspirillum_massiliense_JC206.RAST.CDS.3528 or Noviherbaspirillum_massiliense_JC206.RAST.CDS.1430

103. fatty-acid--CoA ligase (ISO17) (FACOALI17), EC 6.2.1.3
   ATP + CoA + Fatty acid (Iso-C17:0) <-> AMP + fa11coa, Iso-C17:0 CoA Isoheptadecanoyl-CoA + Diphosphate  (cytoplasm)
   Genes: Noviherbaspirillum_massiliense_JC206.RAST.CDS.2341 or Noviherbaspirillum_massiliense_JC206.RAST.CDS.2930 or Noviherbaspirillum_massiliense_JC206.RAST.CDS.141 or Noviherbaspirillum_massiliense_JC206.RAST.CDS.3141 or Noviherbaspirillum_massiliense_JC206.RAST.CDS.3965 or Noviherbaspirillum_massiliense_JC206.RAST.CDS.3659 or Noviherbaspirillum_massiliense_JC206.RAST.CDS.3528 or Noviherbaspirillum_massiliense_JC206.RAST.CDS.660 or Noviherbaspirillum_massiliense_JC206.RAST.CDS.3772 or Noviherbaspirillum_massiliense_JC206.RAST.CDS.1430

104. 3-hydroxyacyl-CoA dehydrogenase (acetoacetyl-CoA) (HACD1), EC 1.1.1.35
   Acetoacetyl-CoA + H+ + NADH <-> (S)-3-hydroxybutanoyl-CoA(4-) + NAD+  (cytoplasm)
   Genes: (Noviherbaspirillum_massiliense_JC206.RAST.CDS.3532 or Noviherbaspirillum_massiliense_JC206.RAST.CDS.948 or Noviherbaspirillum_massiliense_JC206.RAST.CDS.1602 or Noviherbaspirillum_massiliense_JC206.RAST.CDS.659 or Noviherbaspirillum_massiliense_JC206.RAST.CDS.1575 or Noviherbaspirillum_massiliense_JC206.RAST.CDS.3805 or Noviherbaspirillum_massiliense_JC206.RAST.CDS.2685) and Noviherbaspirillum_massiliense_JC206.RAST.CDS.1602

105. 3-hydroxyacyl-CoA dehydratase (3-hydroxybutanoyl-CoA) (ECOAH1), EC 4.2.1.17
   (S)-3-hydroxybutanoyl-CoA(4-) <-> crotonoyl-CoA(4-) + H2O  (cytoplasm)
   Genes: Noviherbaspirillum_massiliense_JC206.RAST.CDS.3284 or Noviherbaspirillum_massiliense_JC206.RAST.CDS.3532 or Noviherbaspirillum_massiliense_JC206.RAST.CDS.1770 or Noviherbaspirillum_massiliense_JC206.RAST.CDS.3932 or Noviherbaspirillum_massiliense_JC206.RAST.CDS.2685 or Noviherbaspirillum_massiliense_JC206.RAST.CDS.1575 or Noviherbaspirillum_massiliense_JC206.RAST.CDS.369 or Noviherbaspirillum_massiliense_JC206.RAST.CDS.154 or Noviherbaspirillum_massiliense_JC206.RAST.CDS.3765 or Noviherbaspirillum_massiliense_JC206.RAST.CDS.2683

106. 3-hydroxyacyl-CoA dehydrogenase (3-oxohexanoyl-CoA) (HACD2), EC 1.1.1.35
   3-Oxohexanoyl-CoA + H+ + NADH <-> (S)-3-Hydroxyhexanoyl-CoA + NAD+  (cytoplasm)
   Genes: (Noviherbaspirillum_massiliense_JC206.RAST.CDS.2685 or Noviherbaspirillum_massiliense_JC206.RAST.CDS.3805 or Noviherbaspirillum_massiliense_JC206.RAST.CDS.1575 or Noviherbaspirillum_massiliense_JC206.RAST.CDS.1602 or Noviherbaspirillum_massiliense_JC206.RAST.CDS.659 or Noviherbaspirillum_massiliense_JC206.RAST.CDS.948 or Noviherbaspirillum_massiliense_JC206.RAST.CDS.3532) and Noviherbaspirillum_massiliense_JC206.RAST.CDS.1602

107. 3-hydroxyacyl-CoA dehydrogenase (3-oxooctanoyl-CoA) (HACD3), EC 1.1.1.35
   3-Oxooctanoyl-CoA + H+ + NADH <-> (S)-3-Hydroxyoctanoyl-CoA + NAD+  (cytoplasm)
   Genes: Noviherbaspirillum_massiliense_JC206.RAST.CDS.1602 and (Noviherbaspirillum_massiliense_JC206.RAST.CDS.659 or Noviherbaspirillum_massiliense_JC206.RAST.CDS.1602 or Noviherbaspirillum_massiliense_JC206.RAST.CDS.3532 or Noviherbaspirillum_massiliense_JC206.RAST.CDS.948 or Noviherbaspirillum_massiliense_JC206.RAST.CDS.1575 or Noviherbaspirillum_massiliense_JC206.RAST.CDS.2685 or Noviherbaspirillum_massiliense_JC206.RAST.CDS.3805)

108. 3-hydroxyacyl-CoA dehydratase (3-hydroxyoctanoyl-CoA) (ECOAH3), EC 4.2.1.17
   (S)-3-Hydroxyoctanoyl-CoA <-> H2O + trans-Oct-2-enoyl-CoA  (cytoplasm)
   Genes: Noviherbaspirillum_massiliense_JC206.RAST.CDS.1770 or Noviherbaspirillum_massiliense_JC206.RAST.CDS.3932 or Noviherbaspirillum_massiliense_JC206.RAST.CDS.2685 or Noviherbaspirillum_massiliense_JC206.RAST.CDS.3284 or Noviherbaspirillum_massiliense_JC206.RAST.CDS.3532 or Noviherbaspirillum_massiliense_JC206.RAST.CDS.2683 or Noviherbaspirillum_massiliense_JC206.RAST.CDS.1575 or Noviherbaspirillum_massiliense_JC206.RAST.CDS.154 or Noviherbaspirillum_massiliense_JC206.RAST.CDS.369 or Noviherbaspirillum_massiliense_JC206.RAST.CDS.3765

109. 3-hydroxyacyl-CoA dehydrogenase (3-oxodecanoyl-CoA) (HACD4), EC 1.1.1.35
   3-Oxodecanoyl-CoA + H+ + NADH <-> (S)-3-Hydroxydecanoyl-CoA + NAD+  (cytoplasm)
   Genes: Noviherbaspirillum_massiliense_JC206.RAST.CDS.1602 and (Noviherbaspirillum_massiliense_JC206.RAST.CDS.659 or Noviherbaspirillum_massiliense_JC206.RAST.CDS.1602 or Noviherbaspirillum_massiliense_JC206.RAST.CDS.3532 or Noviherbaspirillum_massiliense_JC206.RAST.CDS.948 or Noviherbaspirillum_massiliense_JC206.RAST.CDS.1575 or Noviherbaspirillum_massiliense_JC206.RAST.CDS.2685 or Noviherbaspirillum_massiliense_JC206.RAST.CDS.3805)

110. 3-hydroxyacyl-CoA dehydratase (3-hydroxydecanoyl-CoA) (ECOAH4), EC 4.2.1.17
   (S)-3-Hydroxydecanoyl-CoA <-> trans-Dec-2-enoyl-CoA + H2O  (cytoplasm)
   Genes: Noviherbaspirillum_massiliense_JC206.RAST.CDS.2683 or Noviherbaspirillum_massiliense_JC206.RAST.CDS.369 or Noviherbaspirillum_massiliense_JC206.RAST.CDS.154 or Noviherbaspirillum_massiliense_JC206.RAST.CDS.1575 or Noviherbaspirillum_massiliense_JC206.RAST.CDS.3765 or Noviherbaspirillum_massiliense_JC206.RAST.CDS.1770 or Noviherbaspirillum_massiliense_JC206.RAST.CDS.2685 or Noviherbaspirillum_massiliense_JC206.RAST.CDS.3932 or Noviherbaspirillum_massiliense_JC206.RAST.CDS.3284 or Noviherbaspirillum_massiliense_JC206.RAST.CDS.3532

111. 3-hydroxyacyl-CoA dehydrogenase (3-oxododecanoyl-CoA) (HACD5), EC 1.1.1.35
   3-Oxododecanoyl-CoA + H+ + NADH <-> (S)-3-Hydroxydodecanoyl-CoA + NAD+  (cytoplasm)
   Genes: (Noviherbaspirillum_massiliense_JC206.RAST.CDS.2685 or Noviherbaspirillum_massiliense_JC206.RAST.CDS.3805 or Noviherbaspirillum_massiliense_JC206.RAST.CDS.1575 or Noviherbaspirillum_massiliense_JC206.RAST.CDS.659 or Noviherbaspirillum_massiliense_JC206.RAST.CDS.1602 or Noviherbaspirillum_massiliense_JC206.RAST.CDS.948 or Noviherbaspirillum_massiliense_JC206.RAST.CDS.3532) and Noviherbaspirillum_massiliense_JC206.RAST.CDS.1602

112. 3-hydroxyacyl-CoA dehydratase (3-hydroxydodecanoyl-CoA) (ECOAH5), EC 4.2.1.17
   (S)-3-Hydroxydodecanoyl-CoA <-> trans-Dodec-2-enoyl-CoA + H2O  (cytoplasm)
   Genes: Noviherbaspirillum_massiliense_JC206.RAST.CDS.3765 or Noviherbaspirillum_massiliense_JC206.RAST.CDS.369 or Noviherbaspirillum_massiliense_JC206.RAST.CDS.154 or Noviherbaspirillum_massiliense_JC206.RAST.CDS.1575 or Noviherbaspirillum_massiliense_JC206.RAST.CDS.2683 or Noviherbaspirillum_massiliense_JC206.RAST.CDS.3532 or Noviherbaspirillum_massiliense_JC206.RAST.CDS.3284 or Noviherbaspirillum_massiliense_JC206.RAST.CDS.2685 or Noviherbaspirillum_massiliense_JC206.RAST.CDS.3932 or Noviherbaspirillum_massiliense_JC206.RAST.CDS.1770

113. 3-hydroxyacyl-CoA dehydrogenase (3-oxotetradecanoyl-CoA) (HACD6), EC 1.1.1.35
   3-Oxotetradecanoyl-CoA + H+ + NADH <-> (S)-3-Hydroxytetradecanoyl-CoA + NAD+  (cytoplasm)
   Genes: Noviherbaspirillum_massiliense_JC206.RAST.CDS.1602 and (Noviherbaspirillum_massiliense_JC206.RAST.CDS.2685 or Noviherbaspirillum_massiliense_JC206.RAST.CDS.3805 or Noviherbaspirillum_massiliense_JC206.RAST.CDS.1602 or Noviherbaspirillum_massiliense_JC206.RAST.CDS.659 or Noviherbaspirillum_massiliense_JC206.RAST.CDS.948 or Noviherbaspirillum_massiliense_JC206.RAST.CDS.3532 or Noviherbaspirillum_massiliense_JC206.RAST.CDS.1575)

114. 3-hydroxyacyl-CoA dehydratase (3-hydroxytetradecanoyl-CoA) (ECOAH6), EC 4.2.1.17
   (S)-3-Hydroxytetradecanoyl-CoA <-> H2O + trans-Tetradec-2-enoyl-CoA  (cytoplasm)
   Genes: Noviherbaspirillum_massiliense_JC206.RAST.CDS.3765 or Noviherbaspirillum_massiliense_JC206.RAST.CDS.154 or Noviherbaspirillum_massiliense_JC206.RAST.CDS.369 or Noviherbaspirillum_massiliense_JC206.RAST.CDS.1575 or Noviherbaspirillum_massiliense_JC206.RAST.CDS.2683 or Noviherbaspirillum_massiliense_JC206.RAST.CDS.3532 or Noviherbaspirillum_massiliense_JC206.RAST.CDS.3284 or Noviherbaspirillum_massiliense_JC206.RAST.CDS.2685 or Noviherbaspirillum_massiliense_JC206.RAST.CDS.3932 or Noviherbaspirillum_massiliense_JC206.RAST.CDS.1770

115. 3-hydroxyacyl-CoA dehydrogenase (3-oxohexadecanoyl-CoA) (HACD7), EC 1.1.1.35
   3-oxopalmitoyl-CoA(4-) + H+ + NADH <-> (S)-3-Hydroxyhexadecanoyl-CoA + NAD+  (cytoplasm)
   Genes: Noviherbaspirillum_massiliense_JC206.RAST.CDS.1602 and (Noviherbaspirillum_massiliense_JC206.RAST.CDS.948 or Noviherbaspirillum_massiliense_JC206.RAST.CDS.3532 or Noviherbaspirillum_massiliense_JC206.RAST.CDS.1602 or Noviherbaspirillum_massiliense_JC206.RAST.CDS.659 or Noviherbaspirillum_massiliense_JC206.RAST.CDS.1575 or Noviherbaspirillum_massiliense_JC206.RAST.CDS.3805 or Noviherbaspirillum_massiliense_JC206.RAST.CDS.2685)

116. 3-hydroxyacyl-CoA dehydratase (3-hydroxyhexadecanoyl-CoA) (ECOAH7), EC 4.2.1.17
   (S)-3-Hydroxyhexadecanoyl-CoA <-> H2O + trans-Hexadec-2-enoyl-CoA  (cytoplasm)
   Genes: Noviherbaspirillum_massiliense_JC206.RAST.CDS.3532 or Noviherbaspirillum_massiliense_JC206.RAST.CDS.3284 or Noviherbaspirillum_massiliense_JC206.RAST.CDS.2685 or Noviherbaspirillum_massiliense_JC206.RAST.CDS.3932 or Noviherbaspirillum_massiliense_JC206.RAST.CDS.1770 or Noviherbaspirillum_massiliense_JC206.RAST.CDS.3765 or Noviherbaspirillum_massiliense_JC206.RAST.CDS.369 or Noviherbaspirillum_massiliense_JC206.RAST.CDS.154 or Noviherbaspirillum_massiliense_JC206.RAST.CDS.1575 or Noviherbaspirillum_massiliense_JC206.RAST.CDS.2683

117. 3-hydroxyadipyl-CoA dehydrogenase (NADH) (HADPCOADH3), EC 1.1.1.35
   (3S)-3-Hydroxyadipyl-CoA + NAD+ -> H+ + NADH + 3-Oxoadipyl-CoA  (cytoplasm)
   Genes: (Noviherbaspirillum_massiliense_JC206.RAST.CDS.2685 or Noviherbaspirillum_massiliense_JC206.RAST.CDS.3805 or Noviherbaspirillum_massiliense_JC206.RAST.CDS.1602 or Noviherbaspirillum_massiliense_JC206.RAST.CDS.659 or Noviherbaspirillum_massiliense_JC206.RAST.CDS.3532 or Noviherbaspirillum_massiliense_JC206.RAST.CDS.948 or Noviherbaspirillum_massiliense_JC206.RAST.CDS.1575) and Noviherbaspirillum_massiliense_JC206.RAST.CDS.1602

118. beta-ketoacyl-ACP synthase (KAS14), EC 2.3.1.41
   Acetyl-ACP + H+ + Malonyl-[acyl-carrier protein] -> acyl carrier protein + Acetoacetyl-ACP + CO2  (cytoplasm)
   Genes: Noviherbaspirillum_massiliense_JC206.RAST.CDS.1509 and (Noviherbaspirillum_massiliense_JC206.RAST.CDS.806 or Noviherbaspirillum_massiliense_JC206.RAST.CDS.1505)

119. 3-oxoacyl-[acyl-carrier-protein] reductase (n-C4:0) (3OAR40), EC 1.1.1.100
   Acetoacetyl-ACP + H+ + NADPH <-> (3R)-3-Hydroxyacyl-[acyl-carrier protein] + NADP+  (cytoplasm)
   Genes: Noviherbaspirillum_massiliense_JC206.RAST.CDS.3531 or Noviherbaspirillum_massiliense_JC206.RAST.CDS.1507 or Noviherbaspirillum_massiliense_JC206.RAST.CDS.1138 or Noviherbaspirillum_massiliense_JC206.RAST.CDS.3527 or Noviherbaspirillum_massiliense_JC206.RAST.CDS.3940 or Noviherbaspirillum_massiliense_JC206.RAST.CDS.4091 or Noviherbaspirillum_massiliense_JC206.RAST.CDS.1676 or Noviherbaspirillum_massiliense_JC206.RAST.CDS.370